Pathway: Toluene degradation - Nocardiopsis changdeensis
KEGG pathway ncg00623
Organism: Nocardiopsis changdeensis (Prokaryotes > Bacteria > Actinomycetota > Nocardiopsis)
The steps and any description are KEGG's general ones. This genome's genes are matched to them by orthology.
Only part of this genome's gene assignments is listed here.
Class: Metabolism > Xenobiotics biodegradation and metabolism

Reactions:
* Benzaldehyde => Benzoate. Benzaldehyde + NAD+ + H2O <=> Benzoate + NADH + H+ (R01419, EC 1.2.1.28). Catalysed by benzaldehyde dehydrogenase (NAD): KGD84_18200.
* 3-Hydroxybenzaldehyde => 3-Hydroxybenzoate. 3-Hydroxybenzaldehyde + NAD+ + H2O <=> 3-Hydroxybenzoate + NADH + H+ (R07667, EC 1.2.1.28). Catalysed by benzaldehyde dehydrogenase (NAD): KGD84_18200.
* 4-Hydroxybenzaldehyde => 4-Hydroxybenzoate. 4-Hydroxybenzaldehyde + NAD+ + H2O <=> 4-Hydroxybenzoate + NADH + H+ (R01293, EC 1.2.1.28). Catalysed by benzaldehyde dehydrogenase (NAD): KGD84_18200.
* 3-Chloro-2-methyldienelactone => 3-Chloro-2-methylmaleylacetate. 3-Chloro-2-methyldienelactone + H2O <=> 3-Chloro-2-methylmaleylacetate (R09220, EC 3.1.1.45). Catalysed by carboxymethylenebutenolidase: KGD84_29110.
* 2-Chloro-5-methyl-cis-dienelactone => 2-Chloro-5-methylmaleylacetate. 2-Chloro-5-methyl-cis-dienelactone + H2O <=> 2-Chloro-5-methylmaleylacetate (R09222, EC 3.1.1.45). Catalysed by carboxymethylenebutenolidase: KGD84_29110.
